Organism: Shimia gijangensis. Proteins placed by automatic annotation (unreviewed entries).

Member: L-erythrulose-1-phosphate isomerase (EC 5.3.1.33). Genes: tpiA (SAMN05444000_11594, A0A1M6NA78)
  L-erythrulose 1-phosphate = D-erythrulose 4-phosphate [RHEA:49588]

Pathway: erythritol degradation (carbohydrate metabolism) in Shimia gijangensis.
